Organism: Enterococcus thailandicus. Proteins placed by automatic annotation (unreviewed entries).

Sub-pathway: CTP from cytidine
Step 1 of 3: uridine/cytidine kinase (EC 2.7.1.48). Genes: udk (A6E74_06480, A0A179ER33)
  uridine + ATP = UMP + ADP + H(+) [RHEA:16825]
  cytidine + ATP = CMP + ADP + H(+) [RHEA:24674]

Pathway: CTP biosynthesis via salvage pathway (pyrimidine metabolism) in Enterococcus thailandicus.
